A KEGG organism pathway
Organism: Malaciobacter halophilus (Prokaryotes > Bacteria > Campylobacterota > Malaciobacter)
The steps and any description are KEGG's general ones. This genome's genes are matched to them by orthology.

Reactions:
  UDP-alpha-D-galactose <=> UDP-glucose. UDP-glucose <=> UDP-alpha-D-galactose (R00291, EC 5.1.3.2). Catalysed by UDP-glucose 4-epimerase: AHALO_1264, AHALO_2566.
  D-Glucose 1-phosphate <=> UDP-glucose. UTP + D-Glucose 1-phosphate <=> Diphosphate + UDP-glucose (R00289, EC 2.7.7.9). Catalysed by UTP--glucose-1-phosphate uridylyltransferase: galU (AHALO_0797).
  D-Glucose 1-phosphate <=> alpha-D-Glucose 6-phosphate (R00959, EC 5.4.2.2). Catalysed by phosphomannomutase / phosphoglucomutase: AHALO_0029.

The pathway described above: Galactose metabolism - Malaciobacter halophilus
KEGG pathway ahs00052
Class: Metabolism > Carbohydrate metabolism
